NAD metabolism in Clostridiales incertae sedis nov ERR2221176
Subsystem of AGORA2 Clostridiales incertae sedis nov ERR2221176, a genome-scale metabolic model of Clostridiales incertae sedis nov ERR2221176, version 2.01. It holds 16 reactions and 16 genes.

1. NAD diphosphatase, EC 3.6.1.22, 3.6.1.9
   H2O + NAD+ => AMP + 2 H+ + NMN  (cytosol)
   Genes: Clostridiales_incertae_sedis_nov_ERR2221176.RAST.CDS.1298

2. nicotinamide-nucleotide adenylyltransferase, EC 2.7.7.1, 2.7.7.18
   ATP + H+ + NMN => NAD+ + Diphosphate  (cytosol)
   Genes: Clostridiales_incertae_sedis_nov_ERR2221176.RAST.CDS.2629 or Clostridiales_incertae_sedis_nov_ERR2221176.RAST.CDS.253 or Clostridiales_incertae_sedis_nov_ERR2221176.RAST.CDS.3798

3. NMN phosphatase, EC 3.1.3.2
   ADP + H+ + NMN => ATP + N-Ribosylnicotinamide  (cytosol)
   Genes: Clostridiales_incertae_sedis_nov_ERR2221176.RAST.CDS.253

4. Purine-Nucleoside Phosphorylase, EC 2.4.2.-, 2.4.2.1
   phosphate + N-Ribosylnicotinamide <=> H+ + Nicotinamide + alpha-D-Ribose 1-phosphate  (cytosol)
   Genes: Clostridiales_incertae_sedis_nov_ERR2221176.RAST.CDS.699

5. nicotinamidase, EC 3.5.1.19
   H2O + Nicotinamide => Nicotinate + Ammonium  (cytosol)
   Genes: Clostridiales_incertae_sedis_nov_ERR2221176.RAST.CDS.243

6. nicotinic acid mononucleotide pyrophosphorylase, EC 6.3.4.21
   ATP + H2O + Nicotinate + 5-Phospho-alpha-D-ribose 1-diphosphate => ADP + Nicotinate D-ribonucleotide + phosphate + Diphosphate  (cytosol)
   Genes: Clostridiales_incertae_sedis_nov_ERR2221176.RAST.CDS.2842

7. Nicotinate-Nucleotide Adenylyltransferase, EC 2.7.7.1, 2.7.7.18
   ATP + H+ + Nicotinate D-ribonucleotide => Deamino-NAD+ + Diphosphate  (cytosol)
   Genes: Clostridiales_incertae_sedis_nov_ERR2221176.RAST.CDS.3798

8. NAD synthase (nh3), EC 6.3.1.5, 6.3.5.1
   ATP + Deamino-NAD+ + Ammonium => AMP + H+ + NAD+ + Diphosphate  (cytosol)
   Genes: Clostridiales_incertae_sedis_nov_ERR2221176.RAST.CDS.1449 or Clostridiales_incertae_sedis_nov_ERR2221176.RAST.CDS.3354

9. Nicotinate-nucleotide dimethylbenzimidazole phosphoribosyltransferase, EC 2.4.2.21
   5,6-Dimethylbenzimidazole + Nicotinate D-ribonucleotide => N1-(5-Phospho-alpha-D-ribosyl)-5,6-dimethylbenzimidazole + H+ + Nicotinate  (cytosol)
   Genes: Clostridiales_incertae_sedis_nov_ERR2221176.RAST.CDS.2574

10. NAPRTase, EC 2.4.2.11
   H+ + Nicotinate + 5-Phospho-alpha-D-ribose 1-diphosphate => Nicotinate D-ribonucleotide + Diphosphate  (cytosol)
   Genes: Clostridiales_incertae_sedis_nov_ERR2221176.RAST.CDS.2842

11. Nicotinate D-Ribonucleotide Phosphohydrolase, EC 3.1.3.-, 3.1.3.5
   H2O + Nicotinate D-ribonucleotide => Nicotinate D-ribonucleoside + phosphate  (cytosol)
   Genes: Clostridiales_incertae_sedis_nov_ERR2221176.RAST.CDS.346 or Clostridiales_incertae_sedis_nov_ERR2221176.RAST.CDS.3002 or Clostridiales_incertae_sedis_nov_ERR2221176.RAST.CDS.98

12. nucleotide phosphatase, EC 2.4.2.1
   H+ + Nicotinate + alpha-D-Ribose 1-phosphate <=> Nicotinate D-ribonucleoside + phosphate  (cytosol)
   Genes: Clostridiales_incertae_sedis_nov_ERR2221176.RAST.CDS.699

13. Nicotinamide-D-Ribonucleotide Amidohydrolase, EC 3.5.1.42
   H2O + NMN <=> Ammonium + Nicotinate D-ribonucleotide  (cytosol)
   Genes: Clostridiales_incertae_sedis_nov_ERR2221176.RAST.CDS.3866

14. NAD Kinase, EC 2.7.1.23
   ATP + NAD+ => ADP + H+ + NADP+  (cytosol)
   Genes: Clostridiales_incertae_sedis_nov_ERR2221176.RAST.CDS.4079

15. NAD kinase (dTTP), EC 2.7.1.23
   dTTP + NAD+ => dTDP + H+ + NADP+  (cytosol)
   Genes: Clostridiales_incertae_sedis_nov_ERR2221176.RAST.CDS.4079

16. NADH peroxidase
   Hydrogen peroxide + H+ + NADH => 2 H2O + NAD+  (cytosol)
   Genes: Clostridiales_incertae_sedis_nov_ERR2221176.RAST.CDS.1908

Genes: Clostridiales_incertae_sedis_nov_ERR2221176.RAST.CDS.1298, Clostridiales_incertae_sedis_nov_ERR2221176.RAST.CDS.4079, Clostridiales_incertae_sedis_nov_ERR2221176.RAST.CDS.1449, Clostridiales_incertae_sedis_nov_ERR2221176.RAST.CDS.3354, Clostridiales_incertae_sedis_nov_ERR2221176.RAST.CDS.2842, Clostridiales_incertae_sedis_nov_ERR2221176.RAST.CDS.2629, Clostridiales_incertae_sedis_nov_ERR2221176.RAST.CDS.253, Clostridiales_incertae_sedis_nov_ERR2221176.RAST.CDS.3798, Clostridiales_incertae_sedis_nov_ERR2221176.RAST.CDS.243, Clostridiales_incertae_sedis_nov_ERR2221176.RAST.CDS.2574, Clostridiales_incertae_sedis_nov_ERR2221176.RAST.CDS.699, Clostridiales_incertae_sedis_nov_ERR2221176.RAST.CDS.1908, Clostridiales_incertae_sedis_nov_ERR2221176.RAST.CDS.346, Clostridiales_incertae_sedis_nov_ERR2221176.RAST.CDS.3002, Clostridiales_incertae_sedis_nov_ERR2221176.RAST.CDS.98, Clostridiales_incertae_sedis_nov_ERR2221176.RAST.CDS.3866